Organism: Brassica rapa
Source: PlantRegMap
Method: promoter motif matches that lie in conserved elements or pass the FunTFBS conservation filter

Targets with a functional binding site (FunTFBS) (116):
LOC103827607, LOC103827767, LOC103827839, LOC103827994, LOC103828961, LOC103828962, LOC103829040, LOC103829505, LOC103831232, LOC103831347, LOC103831806, LOC103832153, LOC103832725, LOC103833100, LOC103834023, LOC103834456, LOC103834593, LOC103834616, LOC103834668, LOC103834793, LOC103835328, LOC103835477, LOC103835528, LOC103836983, LOC103837292,
LOC103837597, LOC103837613, LOC103837915, LOC103838169, LOC103838237, LOC103838271, LOC103838330, LOC103838331, LOC103839785, LOC103839976, LOC103841175, LOC103842085, LOC103842377, LOC103842645, LOC103843310, LOC103843493, LOC103843534, LOC103843966, LOC103844004, LOC103844049, LOC103844193, LOC103844592, LOC103844798, LOC103845395, LOC103846050,
LOC103846377, LOC103846736, LOC103848964, LOC103849086, LOC103849568, LOC103849638, LOC103849761, LOC103850442, LOC103851131, LOC103851293, LOC103851530, LOC103851565, LOC103852010, LOC103852025, LOC103852452, LOC103852760, LOC103853494, LOC103853836, LOC103854284, LOC103854904, LOC103855005, LOC103855228, LOC103855299, LOC103855670, LOC103855997,
LOC103856554, LOC103856575, LOC103856576, LOC103857073, LOC103857839, LOC103857982, LOC103858216, LOC103858563, LOC103859014, LOC103860318, LOC103860563, LOC103860861, LOC103861434, LOC103861973, LOC103863284, LOC103864161, LOC103865146, LOC103865281, LOC103866230, LOC103866231, LOC103866649, LOC103867399, LOC103868771, LOC103868838, LOC103870827,
LOC103871157, LOC103871702, LOC103871908, LOC103871966, LOC103873474, LOC103873831, LOC103873836, LOC103874293, LOC103874676, LOC103874681, LOC103874682, LOC103874787, LOC103875362, TRNAP-AGG, TRNAP-UGG, TRNAR-ACG

Targets with a motif in a conserved element (308):
LOC103827819 LOC103827975 LOC103828084 LOC103828839 LOC103829020 LOC103829145 LOC103829190 LOC103829227 LOC103829559 LOC103829715 LOC103829784 LOC103829801 LOC103829846 LOC103829946 LOC103830053 LOC103830278 LOC103830393 LOC103830436 LOC103830437 LOC103830533 LOC103830561 LOC103830612 LOC103831067 LOC103831187 LOC103831827
LOC103832144 LOC103832358 LOC103832449 LOC103832485 LOC103832486 LOC103832528 LOC103832562 LOC103832575 LOC103832924 LOC103833002 LOC103833650 LOC103833787 LOC103834051 LOC103834053 LOC103834091 LOC103834273 LOC103834508 LOC103834629 LOC103834742 LOC103834808 LOC103834974 LOC103834992 LOC103835070 LOC103835283 LOC103835478
LOC103835963 LOC103836054 LOC103836130 LOC103836315 LOC103836316 LOC103836326 LOC103836451 LOC103836850 LOC103837012 LOC103837219 LOC103837300 LOC103837614 LOC103837909 LOC103838101 LOC103838157 LOC103838583 LOC103838747 LOC103838823 LOC103839265 LOC103839381 LOC103839483 LOC103839918 LOC103840056 LOC103840064 LOC103840394
LOC103840480 LOC103840482 LOC103840631 LOC103840632 LOC103840662 LOC103840664 LOC103840712 LOC103840734 LOC103840754 LOC103840842 LOC103841010 LOC103841056 LOC103841290 LOC103841351 LOC103841408 LOC103841489 LOC103841767 LOC103841834 LOC103841882 LOC103842251 LOC103842409 LOC103842459 LOC103842558 LOC103842607 LOC103842677
LOC103842838 LOC103842925 LOC103842978 LOC103843010 LOC103843206 LOC103843347 LOC103843416 LOC103843462 LOC103843547 LOC103843559 LOC103843870 LOC103843962 LOC103843972 LOC103843974 LOC103844589 LOC103844781 LOC103844785 LOC103844858 LOC103844981 LOC103845297 LOC103845517 LOC103845921 LOC103845940 LOC103846160 LOC103846471
LOC103846518 LOC103846522 LOC103846622 LOC103846646 LOC103846676 LOC103847101 LOC103847106 LOC103847455 LOC103847460 LOC103847463 LOC103848249 LOC103848419 LOC103848475 LOC103848508 LOC103849438 LOC103849623 LOC103850028 LOC103850045 LOC103850049 LOC103850399 LOC103850405 LOC103850658 LOC103850794 LOC103850908 LOC103851032
LOC103851321 LOC103851365 LOC103851516 LOC103851574 LOC103851658 LOC103851678 LOC103852062 LOC103852198 LOC103852298 LOC103852483 LOC103852661 LOC103852708 LOC103852857 LOC103852866 LOC103853039 LOC103853069 LOC103853556 LOC103853941 LOC103854283 LOC103854501 LOC103854702 LOC103854897 LOC103855158 LOC103855225 LOC103855717
LOC103855738 LOC103855932 LOC103855985 LOC103856052 LOC103856062 LOC103856259 LOC103856267 LOC103856909 LOC103856943 LOC103857013 LOC103857257 LOC103857366 LOC103857596 LOC103857597 LOC103857852 LOC103857888 LOC103857914 LOC103857939 LOC103857952 LOC103858009 LOC103858016 LOC103858132 LOC103858351 LOC103858437 LOC103858720
LOC103858760 LOC103858824 LOC103858885 LOC103858887 LOC103859295 LOC103859493 LOC103859616 LOC103859762 LOC103859772 LOC103859774 LOC103860026 LOC103860043 LOC103860247 LOC103860391 LOC103860604 LOC103860643 LOC103860679 LOC103860830 LOC103860862 LOC103860864 LOC103860996 LOC103861423 LOC103861439 LOC103861482 LOC103861647
LOC103861787 LOC103861834 LOC103862190 LOC103862212 LOC103862379 LOC103862536 LOC103862849 LOC103863411 LOC103863457 LOC103863503 LOC103863880 LOC103863886 LOC103864004 LOC103864054 LOC103864449 LOC103864472 LOC103864830 LOC103865279 LOC103865707 LOC103865726 LOC103865822 LOC103866101 LOC103866106 LOC103866137 LOC103866138
LOC103866191 LOC103866314 LOC103866627 LOC103866742 LOC103866989 LOC103867059 LOC103867182 LOC103867536 LOC103867773 LOC103867820 LOC103867852 LOC103867881 LOC103867886 LOC103867989 LOC103868300 LOC103868427 LOC103868546 LOC103868574 LOC103868642 LOC103868722 LOC103869537 LOC103869563 LOC103869628 LOC103869710 LOC103869946
LOC103870218 LOC103870283 LOC103870307 LOC103870545 LOC103871251 LOC103871255 LOC103871727 LOC103872000 LOC103872175 LOC103872294 LOC103873129 LOC103873254 LOC103873260 LOC103873385 LOC103873492 LOC103873576 LOC103873828 LOC103874009 LOC103874087 LOC103874104 LOC103874193 LOC103874209 LOC103874285 LOC103874309 LOC103874354
LOC103874775 LOC103875106 LOC103875264 LOC103875265 LOC103875327 LOC103875439 TRNAQ-CUG TRNAS-AGA

Regulon: LOC103860973 targets
